The fatty acid cycling model

Organism: Drosophila melanogaster
Source: Reactome R-DME-167826; GO: proton transmembrane transport (GO:1902600)

Inferred computationally, by protein orthology, from the curated human pathway; names of forms and residue numbers follow that pathway's proteins.

References, PMID: 10653472, 9821950, 8576230

Parent pathway: Mitochondrial Uncoupling

Steps in order, forming a cycle whose starting point here is arbitrary:

(1) FA anion diffuses laterally to UCP
Reaction: Fatty Acid anion "head-in" + UCP dimer => FA anion:UCP dimer "head-in" complex
Location: mitochondrial inner membrane
Where:
  Fatty Acid anion "head-in" = fatty acid anion
  UCP dimer = complex of 2 UCP
  UCP = any of Ucp4A, Bmcp
  FA anion:UCP dimer "head-in" complex = complex of Fatty Acid anion "head-in", UCP dimer
References, PMID: 11709078, 8576230
Followed by: step 2

(2) FA anion flip-flops to the opposite surface
Reaction: FA anion:UCP dimer "head-in" complex => FA anion:UCP dimer "head-out" complex
Location: mitochondrial inner membrane
Catalysed by: FA anion:UCP dimer "head-in" complex, monoatomic anion transmembrane transporter activity (active unit: UCP dimer)
Where:
  FA anion:UCP dimer "head-out" complex = complex of Fatty Acid anion "head-out", UCP dimer
  Fatty Acid anion "head-out" = fatty acid anion
References, PMID: 11709078, 8576230
Followed by: step 3

(3) The FA anion diffuses away laterally from UCP
Reaction: FA anion:UCP dimer "head-out" complex => Fatty Acid anion "head-out" + UCP dimer
Location: mitochondrial inner membrane
References, PMID: 8626410, 8576230
Followed by: step 1

Participating genes (2): Bmcp, Ucp4A